Organism: Carboxydocella thermautotrophica DSM 16521. Proteins placed by automatic annotation (unreviewed entries).

Sub-pathway: ppGpp from GTP
Step 1 of 2: GTP diphosphokinase (EC 2.7.6.5). Genes: SAMN02745885_01270 (A0A1T4PGD9)
  GTP + ATP = guanosine 3'-diphosphate 5'-triphosphate + AMP [RHEA:22088]

Pathway: ppGpp biosynthesis (purine metabolism) in Carboxydocella thermautotrophica DSM 16521.
